MapMan bin: Photosynthesis > photophosphorylation > photosystem II > PS-II complex > oxygen-evolving center (OEC) extrinsic components > component OEC16/PsbQ
Species: Pisum sativum
Database: MapMan bin assignment (PLAZA 5.0)
Identifier: 1.1.1.2.2.3
Parent bin: Photosynthesis > photophosphorylation > photosystem II > PS-II complex > oxygen-evolving center (OEC) extrinsic components

Genes assigned to this bin (1):
- Psat4g225520
